Inositol phosphate metabolism - Allomicrovenator marinus
KEGG pathway bbae00562
Organism: Allomicrovenator marinus (Prokaryotes > Bacteria > Deltaproteobacteria > Allomicrovenator)
The steps and any description are KEGG's general ones. This genome's genes are matched to them by orthology.
Class: Metabolism > Carbohydrate metabolism

[Reactions]
1D-myo-Inositol 3-phosphate => myo-Inositol. 1D-myo-Inositol 3-phosphate + H2O <=> myo-Inositol + Orthophosphate (R01187, EC 3.1.3.25). Catalysed by myo-inositol-1(or 4)-monophosphatase: FRD01_03530, FRD01_17865.
1-Phosphatidyl-D-myo-inositol => Inositol 1-phosphate. 1-Phosphatidyl-D-myo-inositol + H2O <=> Inositol 1-phosphate + 1,2-Diacyl-sn-glycerol (R03332, EC 3.1.4.3). Catalysed by phospholipase C: FRD01_12325.
Inositol 1-phosphate => myo-Inositol. Inositol 1-phosphate + H2O <=> myo-Inositol + Orthophosphate (R01185, EC 3.1.3.25). Catalysed by myo-inositol-1(or 4)-monophosphatase: FRD01_03530, FRD01_17865.
3-Oxopropanoate => Acetyl-CoA. 3-Oxopropanoate + CoA + NAD+ <=> Acetyl-CoA + CO2 + NADH + H+ (R00705, EC 1.2.1.18, 1.2.1.27). Catalysed by malonate-semialdehyde dehydrogenase (acetylating) / methylmalonate-semialdehyde dehydrogenase: FRD01_15775.
3-Oxopropanoate => Acetyl-CoA. 3-Oxopropanoate + CoA + NADP+ <=> Acetyl-CoA + CO2 + NADPH + H+ (R00706, EC 1.2.1.18). Catalysed by malonate-semialdehyde dehydrogenase (acetylating) / methylmalonate-semialdehyde dehydrogenase: FRD01_15775.
Glycerone phosphate => D-Glyceraldehyde 3-phosphate. D-Glyceraldehyde 3-phosphate <=> Glycerone phosphate (R01015, EC 5.3.1.1). Catalysed by triosephosphate isomerase (TIM): FRD01_09000, FRD01_10665.
myo-Inositol 4-phosphate => myo-Inositol. myo-Inositol 4-phosphate + H2O <=> myo-Inositol + Orthophosphate (R01186, EC 3.1.3.25). Catalysed by myo-inositol-1(or 4)-monophosphatase: FRD01_03530, FRD01_17865.
D-Glucose 6-phosphate <=> 1D-myo-Inositol 3-phosphate (R07324, EC 5.5.1.4). Catalysed by myo-inositol-1-phosphate synthase: FRD01_18855.
